Protoporphyrin-IX biosynthesis in Bisgaardia hudsonensis

Class: Porphyrin-containing compound metabolism. Proteins placed by automatic annotation (unreviewed entries).

Sub-pathway: 5-aminolevulinate from L-glutamyl-tRNA(Glu)
Step 1 of 2: glutamyl-tRNA reductase (EC 1.2.1.70). Genes: hemA (EV697_101263, A0A4V2SJC0)
  (S)-4-amino-5-oxopentanoate + tRNA(Glu) + NADP(+) = L-glutamyl-tRNA(Glu) + NADPH + H(+) [RHEA:12344]
Step 2 of 2: glutamate-1-semialdehyde 2,1-aminomutase (EC 5.4.3.8). Genes: hemL (EV697_11112, A0A4R2MR17)
  (S)-4-amino-5-oxopentanoate = 5-aminolevulinate [RHEA:14265]

Sub-pathway: coproporphyrinogen-III from 5-aminolevulinate
Step 1 of 4: porphobilinogen synthase (EC 4.2.1.24). Genes: EV697_10171 (A0A4R2N2B8)
  2 5-aminolevulinate = porphobilinogen + 2 H2O + H(+) [RHEA:24064]
Step 2 of 4: hydroxymethylbilane synthase (EC 2.5.1.61). Genes: hemC (EV697_10435, A0A4R2MU91)
  4 porphobilinogen + H2O = hydroxymethylbilane + 4 NH4(+) [RHEA:13185]
Step 3 of 4: uroporphyrinogen-III synthase (EC 4.2.1.75). Genes: EV697_10436 (A0A4R2MVC7)
  hydroxymethylbilane = uroporphyrinogen III + H2O [RHEA:18965]
Step 4 of 4: uroporphyrinogen decarboxylase (EC 4.1.1.37). Genes: hemE (EV697_10654, A0A4V2SIW8)
  uroporphyrinogen III + 4 H(+) = coproporphyrinogen III + 4 CO2 [RHEA:19865]

Sub-pathway: protoporphyrinogen-IX from coproporphyrinogen-III (AdoMet route)
Step 1 of 1: coproporphyrinogen dehydrogenase (EC 1.3.98.3). Genes: EV697_10639 (A0A4R2MZV5)
  coproporphyrinogen III + 2 S-adenosyl-L-methionine = protoporphyrinogen IX + 2 5'-deoxyadenosine + 2 L-methionine + 2 CO2 [RHEA:15425]

Sub-pathway: protoporphyrin-IX from protoporphyrinogen-IX
Step 1 of 1: protoporphyrinogen IX dehydrogenase (quinone) (EC 1.3.5.3). Genes: hemG (EV697_106109, A0A4R2MZW2)
  protoporphyrinogen IX + 3 a ubiquinone = protoporphyrin IX + 3 a ubiquinol [RHEA:63936]
  protoporphyrinogen IX + 3 a menaquinone = protoporphyrin IX + 3 a menaquinol [RHEA:27409]
  protoporphyrinogen IX + 3 a quinone = protoporphyrin IX + 3 a quinol [RHEA:65032]
